# Two-component system - Mycolicibacterium chubuense
KEGG pathway mcb02020
Organism: Mycolicibacterium chubuense (Prokaryotes > Bacteria > Actinomycetota > Mycolicibacterium)
Projected from a reference pathway through KEGG orthologs, so not all of it need apply to this organism.
Class: Environmental Information Processing > Signal transduction

## Interactions and regulation (reference wiring, genes placed by orthology)
  Mycch_0107 [narL] group (Mycch_0107 [narL], Mycch_0784 [narL], Mycch_5396 [narL], Mycch_5876 [narL]) induces expression of Mycch_3948 [narG], Mycch_3947 [narH], Mycch_3946 [narJ] and Mycch_3945 [narI].
  Orthophosphate is linked to Mycch_0603 [senX3] (relation type not given).
  Mycch_0603 [senX3] activates Mycch_0604 [regX3] by phosphorylation.
  Mycch_0604 [regX3] induces expression of Mycch_4464 [pstS] and Mycch_0603 [senX3].
  Potassium cation activates Mycch_4160 [kdpD].
  Mycch_4160 [kdpD] activates Mycch_4161 [kdpE] by phosphorylation.
  Mycch_4161 [kdpE] induces expression of Mycch_0493 [kdpA], Mycch_0494 [kdpB] and Mycch_0495 [kdpC].
  Mycch_4238 [mprB] activates Mycch_4239 [mprA] by phosphorylation.
  Mycch_4239 [mprA] induces expression of Mycch_2946 [pepD]/Mycch_4237 [pepD].
  CO is linked to Mycch_1483 [devS]/Mycch_1505 [devS]/Mycch_2278 [devS] (relation type not given).
  Mycch_1483 [devS]/Mycch_1505 [devS]/Mycch_2278 [devS] activates Mycch_2275 [devR] by phosphorylation.
  Nitric oxide is linked to Mycch_1483 [devS]/Mycch_1505 [devS]/Mycch_2278 [devS] (relation type not given).
  Oxygen is linked to Mycch_0180 [prrB]/Mycch_1835 [prrB]/Mycch_4392 [prrB] (relation type not given).
  Mycch_0180 [prrB]/Mycch_1835 [prrB]/Mycch_4392 [prrB] activates Mycch_0179 [prrA]/Mycch_4391 [prrA] by phosphorylation.
  Mycch_1368 [mtrB] activates Mycch_1367 [mtrA] by phosphorylation.
  Mycch_1367 [mtrA] induces expression of Mycch_0001 [dnaA].
  Mycch_1906 [glnD] activates Mycch_1905 [glnB].

## Genes
  Mycch_0603: histidine kinase [K07768; EC 2.7.13.3]
  Mycch_0604: response regulator with CheY-like receiver domain and winged-helix DNA-binding domain [K07776]
  Mycch_4464: phosphate ABC transporter substrate-binding protein, PhoT family [K02040]
  Mycch_3896: trypsin-like serine protease with C-terminal PDZ domain [K04771; EC 3.4.21.107]
  Mycch_4160: osmosensitive K+ channel histidine kinase [K07646; EC 2.7.13.3]
  Mycch_4161: response regulator with CheY-like receiver domain and winged-helix DNA-binding domain [K07667]
  Mycch_0493: K+-transporting ATPase, KdpA [K01546]
  Mycch_0494: K+-transporting ATPase, B subunit [K01547; EC 7.2.2.6]
  Mycch_0495: K+-transporting ATPase, c chain [K01548]
  Mycch_0269: hypothetical protein [K07795]
  Mycch_2446: uncharacterized protein required for cytochrome oxidase assembly [K02259; EC 1.17.99.9]
  Mycch_4238: signal transduction histidine kinase [K07653; EC 2.7.13.3]
  Mycch_4239: response regulator with CheY-like receiver domain and winged-helix DNA-binding domain [K07669]
  Mycch_2946: trypsin-like serine protease with C-terminal PDZ domain [K08372; EC 3.4.21.-]
  Mycch_4237: trypsin-like serine protease with C-terminal PDZ domain [K08372; EC 3.4.21.-]
  Mycch_1368: signal transduction histidine kinase [K07654; EC 2.7.13.3]
  Mycch_1367: response regulator with CheY-like receiver domain and winged-helix DNA-binding domain [K07670]
  Mycch_0001: chromosomal replication initiator protein DnaA [K02313]
  Mycch_0180: signal transduction histidine kinase [K07655; EC 2.7.13.3]
  Mycch_1835: signal transduction histidine kinase [K07655; EC 2.7.13.3]
  Mycch_4392: signal transduction histidine kinase [K07655; EC 2.7.13.3]
  Mycch_0179: response regulator with CheY-like receiver domain and winged-helix DNA-binding domain [K07671]
  Mycch_4391: response regulator with CheY-like receiver domain and winged-helix DNA-binding domain [K07671]
  Mycch_4543: D-alanyl-D-alanine dipeptidase [K08641; EC 3.4.13.22]
  Mycch_3924: D-alanyl-D-alanine carboxypeptidase [K07260; EC 3.4.17.14]
  Mycch_2079: citrate lyase beta subunit [K01644; EC 4.1.3.34]
  Mycch_3530: citrate lyase beta subunit [K01644; EC 4.1.3.34]
  Mycch_3890: citrate lyase beta subunit [K01644; EC 4.1.3.34]
  Mycch_3884: malic enzyme [K00027; EC 1.1.1.38]
  Mycch_0107: response regulator containing a CheY-like receiver domain and an HTH DNA-binding domain [K07684]
  Mycch_0784: response regulator containing a CheY-like receiver domain and an HTH DNA-binding domain [K07684]
  Mycch_5396: response regulator containing a CheY-like receiver domain and an HTH DNA-binding domain [K07684]
  Mycch_5876: response regulator containing a CheY-like receiver domain and an HTH DNA-binding domain [K07684]
  Mycch_3948: respiratory nitrate reductase alpha subunit apoprotein [K00370; EC 1.7.5.1, 1.7.99.-]
  Mycch_3947: respiratory nitrate reductase beta subunit [K00371; EC 1.7.5.1, 1.7.99.-]
  Mycch_3945: respiratory nitrate reductase, gamma subunit [K00374; EC 1.7.5.1, 1.7.99.-]
  Mycch_3946: respiratory nitrate reductase chaperone NarJ [K00373]
  Mycch_1483: histidine kinase with GAF domain [K07682; EC 2.7.13.3]
  Mycch_1505: histidine kinase with GAF domain [K07682; EC 2.7.13.3]
  Mycch_2278: histidine kinase with GAF domain [K07682; EC 2.7.13.3]
  Mycch_2275: response regulator containing a CheY-like receiver domain and an HTH DNA-binding domain [K07695]
  Mycch_4777: Flp pilus assembly protein, ATPase CpaF [K02283; EC 7.4.2.8]
  Mycch_4759: Flp pilus assembly protein TadB [K12510]
  Mycch_4758: Flp pilus assembly protein TadC [K12511]
  Mycch_1906: (protein-PII) uridylyltransferase [K00990; EC 2.7.7.59]
  Mycch_1905: nitrogen regulatory protein PII [K04751]
  Mycch_0036: glutamine synthetase [K01915; EC 6.3.1.2]
  Mycch_2019: glutamine synthetase [K01915; EC 6.3.1.2]
  Mycch_2843: glutamine synthetase [K01915; EC 6.3.1.2]
  Mycch_3226: glutamine synthetase, type I [K01915; EC 6.3.1.2]
  Mycch_3234: glutamine synthetase, type I [K01915; EC 6.3.1.2]
  Mycch_4844: gamma-glutamylmethylamide synthetase [K01915; EC 6.3.1.2]
  Mycch_0230: acetyl-CoA acetyltransferase [K00626; EC 2.3.1.9]
  Mycch_0288: acetyl-CoA acetyltransferase [K00626; EC 2.3.1.9]
  Mycch_1720: acetyl-CoA acetyltransferase [K00626; EC 2.3.1.9]
  Mycch_1732: acetyl-CoA acetyltransferase [K00626; EC 2.3.1.9]
  Mycch_2813: acetyl-CoA acetyltransferase [K00626; EC 2.3.1.9]
  Mycch_3585: acetyl-CoA acetyltransferase [K00626; EC 2.3.1.9]
  Mycch_3750: acetyl-CoA acetyltransferase [K00626; EC 2.3.1.9]
  Mycch_4090: acetyl-CoA acetyltransferase [K00626; EC 2.3.1.9]
  Mycch_4261: hypothetical protein [K00626; EC 2.3.1.9]
  Mycch_4324: acetyl-CoA acetyltransferase [K00626; EC 2.3.1.9]
  Mycch_4433: acetyl-CoA acetyltransferase [K00626; EC 2.3.1.9]
  Mycch_4583: acetyl-CoA acetyltransferase [K00626; EC 2.3.1.9]
  Mycch_5171: acetyl-CoA acetyltransferase [K00626; EC 2.3.1.9]
  Mycch_5919: acetyl-CoA acetyltransferase [K00626; EC 2.3.1.9]
  Mycch_4104: Na+/H+ dicarboxylate symporter [K11103]
  Mycch_2115: Ni,Fe-hydrogenase I small subunit [K06282; EC 1.12.99.6]
  Mycch_2114: Ni,Fe-hydrogenase I large subunit [K06281; EC 1.12.99.6]
  Mycch_2708: PAS domain S-box [K00575; EC 2.1.1.80]
  Mycch_2703: chemotaxis response regulator containing a CheY-like receiver domain and a methylesterase domain [K03412; EC 3.1.1.61, 3.5.1.44]
  Mycch_1248: cAMP-binding protein [K10914]
  Mycch_4791: cAMP-binding protein [K10914]
  Mycch_5520: cAMP-binding protein [K10914]
  Mycch_2553: cytochrome bd-type quinol oxidase, subunit 1 [K00425; EC 7.1.1.7]
  Mycch_2552: cytochrome d oxidase cyd, subunit II [K00426; EC 7.1.1.7]
  Mycch_1314: protein-tyrosine-phosphatase [K25307; EC 3.1.3.48]
  Mycch_3255: protein-tyrosine-phosphatase [K25307; EC 3.1.3.48]
  Mycch_5237: cellobiohydrolase A (1,4-beta-cellobiosidase A) [K01179; EC 3.2.1.4]
